Lipid IV(A) biosynthesis in Mycoavidus cysteinexigens

Class: Glycolipid biosynthesis. Proteins placed by automatic annotation (unreviewed entries).

Sub-pathway: lipid IV(A) from (3R)-3-hydroxytetradecanoyl-[acyl-carrier-protein] and UDP-N-acetyl-alpha-D-glucosamine
Step 1 of 6: acyl-[acyl-carrier-protein]--UDP-N-acetylglucosamine O-acyltransferase (EC 2.3.1.129). Genes: lpxA (MCB1EB_0861, A0A2Z6EUC3)
  a (3R)-hydroxyacyl-[ACP] + UDP-N-acetyl-alpha-D-glucosamine = a UDP-3-O-[(3R)-3-hydroxyacyl]-N-acetyl-alpha-D-glucosamine + holo-[ACP] [RHEA:67812]
Step 2 of 6: UDP-3-O-acyl-N-acetylglucosamine deacetylase (EC 3.5.1.108). Genes: lpxC (MCB1EB_2036, A0A2Z6EXQ6)
  a UDP-3-O-[(3R)-3-hydroxyacyl]-N-acetyl-alpha-D-glucosamine + H2O = a UDP-3-O-[(3R)-3-hydroxyacyl]-alpha-D-glucosamine + acetate [RHEA:67816]
Step 4 of 6: UDP-2,3-diacylglucosamine diphosphatase (EC 3.6.1.54). Genes: lpxH (MCB1EB_1082, A0A2Z6EUU6)
  UDP-2-N,3-O-bis[(3R)-3-hydroxytetradecanoyl]-alpha-D-glucosamine + H2O = 2-N,3-O-bis[(3R)-3-hydroxytetradecanoyl]-alpha-D-glucosaminyl 1-phosphate + UMP + 2 H(+) [RHEA:25213]
Step 6 of 6: tetraacyldisaccharide 4'-kinase (EC 2.7.1.130). Genes: lpxK (MCB1EB_2149, A0A2Z6EXY4)
  a lipid A disaccharide + ATP = a lipid IVA + ADP + H(+) [RHEA:67840]
